A KEGG organism pathway
Organism: Haliotis cracherodii (black abalone) (Eukaryotes > Animals > other Protostomes > Mollusks)
Projected from a reference pathway through KEGG orthologs, so not all of it need apply to this organism.
Only part of this genome's gene assignments is listed here.

Genes:
139473935: 20S proteasome subunit alpha 6 [K02725; EC 3.4.25.1]
139465308: 20S proteasome subunit alpha 2 [K02726; EC 3.4.25.1]
139442636: 20S proteasome subunit alpha 7 [K02727; EC 3.4.25.1]
139465762: 20S proteasome subunit alpha 3 [K02728; EC 3.4.25.1]
139444884: 20S proteasome subunit alpha 5 [K02729; EC 3.4.25.1]
139442374: 20S proteasome subunit alpha 1 [K02730; EC 3.4.25.1]
139448801: 20S proteasome subunit alpha 4 [K02731; EC 3.4.25.1]
139459576: 20S proteasome subunit beta 6 [K02732; EC 3.4.25.1]
139478927: 20S proteasome subunit beta 4 [K02734; EC 3.4.25.1]
139470075: 20S proteasome subunit beta 3 [K02735; EC 3.4.25.1]
139461090: 20S proteasome subunit beta 7 [K02736; EC 3.4.25.1]
139471707: 20S proteasome subunit beta 1 [K02738; EC 3.4.25.1]
139459589: 20S proteasome subunit beta 2 [K02739; EC 3.4.25.1]
139450971: 20S proteasome subunit beta 8 [K02740; EC 3.4.25.1]
139466746: 26S proteasome regulatory subunit N1 [K03028]
139452326: 26S proteasome regulatory subunit N10 [K03029]
139461820: 26S proteasome regulatory subunit N11 [K03030]
139442805: 26S proteasome regulatory subunit N12 [K03031]
139447338: 26S proteasome regulatory subunit N2 [K03032]
139464011: 26S proteasome regulatory subunit N3 [K03033]
139469020: 26S proteasome regulatory subunit N5 [K03035]
139470072: 26S proteasome regulatory subunit N6 [K03036]
139445168: 26S proteasome regulatory subunit N7 [K03037]
139448459: 26S proteasome regulatory subunit N8 [K03038]
139473665: 26S proteasome regulatory subunit N9 [K03039]
139470767: 26S proteasome regulatory subunit T1 [K03061]
139442036: 26S proteasome regulatory subunit T2 [K03062]
139441956: 26S proteasome regulatory subunit T3 [K03063]
139443017: 26S proteasome regulatory subunit T4 [K03064]
139478425: 26S proteasome regulatory subunit T5 [K03065]
139465044: 26S proteasome regulatory subunit T6 [K03066]
139460790: 26S proteasome regulatory subunit N13 [K06691]
139457612: 26S proteasome regulatory subunit N4 [K06693]
139473350: proteasome activator subunit 3 (PA28 gamma) [K06698]
139444405: proteasome activator subunit 4 [K06699]
139465475: proteasome inhibitor subunit 1 (PI31) [K06700]
139465390: 26 proteasome complex subunit DSS1 [K10881]
139450157: proteasome maturation protein [K11599]

This pathway is Proteasome - Haliotis cracherodii (black abalone).
KEGG pathway hcra03050
Class: Genetic Information Processing > Folding, sorting and degradation

The proteasome is a protein-destroying apparatus involved in many essential cellular functions, such as regulation of cell cycle, cell differentiation, signal transduction pathways, antigen processing for appropriate immune responses, stress signaling, inflammatory responses, and apoptosis. It is capable of degrading a variety of cellular proteins in a rapid and timely fashion and most substrate proteins are modified by ubiquitin before their degradation by the proteasome. The proteasome is a large protein complex consisting of a proteolytic core called the 20S particle and ancillary factors that regulate its activity in various ways. The most common form is the 26S proteasome containing one 20S core particle and two 19S regulatory particles that enable the proteasome to degrade ubiquitinated proteins by an ATP-dependent mechanism. Another form is the immunoproteasome containing two 11S regulatory particles, PA28 alpha and PA28 beta, which are induced by interferon gamma under the conditions of intensified immune response. Other regulatory particles include PA28 gamma and PA200. Although PA28 gamma also belongs to a family of activators of the 20S proteasome, it is localized within the nucleus and forms a homoheptamer. PA28 gamma has been implicated in the regulation of cell cycle progression and apoptosis. PA200 has been identified as a large nuclear protein that stimulates proteasomal hydrolysis of peptides.
